One subsystem of 16bestgem Chordaria linearis, a genome-scale metabolic model of Chordaria linearis: 4 reactions and 8 genes.

reaction | equation | compartment | EC | gene rule | PMID
Carbamoyl-phosphate:L-ornithine carbamoyltransferase | L-ornithine + carbamoyl phosphate ⇌ H+ + L-citrulline + phosphate | cytosol | - | (C_linearis_contig5_11637_1) or (C_linearis_contig1_168_1) | -
Ornithine--oxo-glutarate aminotransferase | L-ornithine + 2-oxoglutarate ⇌ L-glutamate + L-glutamate-5-semialdehyde | cytosol | - | (C_linearis_contig8_15500_1) or (C_linearis_contig22_5715_1) | -
L-glutamate 5-semialdehyde dehydratase (spontaneous) | H+ + H2O + (S)-1-pyrroline-5-carboxylate ⇌ L-glutamate-5-semialdehyde | cytosol | - | - | -
L-Proline:NAD+ 5-oxidoreductase | (S)-1-pyrroline-5-carboxylate + NAD(P)H + 2 H+ → L-proline + NAD(P)+ | cytosol | - | (C_linearis_contig4_10005_1 and C_linearis_contig1_280_1) or (C_linearis_contig24_6224_1) or (C_linearis_contig4_10005_1) or (C_linearis_contig1_280_1) or (C_linearis_contig24_6225_1) | -

Genes: C_linearis_contig5_11637_1, C_linearis_contig1_168_1, C_linearis_contig8_15500_1, C_linearis_contig22_5715_1, C_linearis_contig4_10005_1, C_linearis_contig1_280_1, C_linearis_contig24_6224_1, C_linearis_contig24_6225_1

Subsystem: PWY-8187